One subsystem of Photobacterium_phosphoreum_S48_bc43_testmultiplegenomes (TheMEMOLab/SalmonMicrobialGenomeAtlas_SMGA), a genome-scale metabolic model of Photobacterium phosphoreum: 10 reactions and 21 genes.
The model file names no subsystems; reactions are grouped by the subsystem or pathway that their identifiers have in BiGG, VMH, KEGG or MetaCyc, so a group may be only a fragment of its pathway.

- 2 H2O + O2 → 2 Hydrogen peroxide in the cytosol. hydrogen peroxide hydrogen peroxide oxidoreductase (EC 1.11.1.21, 1.11.1.6), encoded by (Photobacterium_phosphoreum_S48_bc43__testmultiplegenomes.RAST.CDS.4775 or Photobacterium_phosphoreum_S48_bc43__testmultiplegenomes.RAST.CDS.4776) or (Photobacterium_phosphoreum_S48_bc43__testmultiplegenomes.RAST.CDS.4485 or Photobacterium_phosphoreum_S48_bc43__testmultiplegenomes.RAST.CDS.4486).
- 4 Hydroxy 2 oxoglutarate ⇌ Pyruvate + Glyoxylate in the cytosol. 4 hydroxy 2 oxoglutarate glyoxylate lyase pyruvate forming (EC 4.1.3.16, 4.1.3.42), encoded by Photobacterium_phosphoreum_S48_bc43__testmultiplegenomes.RAST.CDS.3635 and Photobacterium_phosphoreum_S48_bc43__testmultiplegenomes.RAST.CDS.3635.
- H+ + NADPH + Glyoxylate → NADP+ + Glycolate in the cytosol. glycolate NADP plus oxidoreductase (EC 1.1.1.26, 1.1.1.79), encoded by Photobacterium_phosphoreum_S48_bc43__testmultiplegenomes.RAST.CDS.520.
- Isocitrate → Glyoxylate + Succinate in the cytosol. isocitrate glyoxylate lyase succinate forming (EC 4.1.3.1), encoded by Photobacterium_phosphoreum_S48_bc43__testmultiplegenomes.RAST.CDS.850.
- H2O + 10-Formyltetrahydrofolate → H+ + Formate + 5,6,7,8-Tetrahydrofolate in the cytosol. 10 Formyltetrahydrofolate amidohydrolase (EC 3.5.1.10), encoded by Photobacterium_phosphoreum_S48_bc43__testmultiplegenomes.RAST.CDS.1226.
- NAD+ + Formate → CO2 + NADH in the cytosol. Formate NAD plus oxidoreductase (EC 1.17.1.9, 1.2.1.2), encoded by (Photobacterium_phosphoreum_S48_bc43__testmultiplegenomes.RAST.CDS.816 or Photobacterium_phosphoreum_S48_bc43__testmultiplegenomes.RAST.CDS.1826) or (Photobacterium_phosphoreum_S48_bc43__testmultiplegenomes.RAST.CDS.819 or Photobacterium_phosphoreum_S48_bc43__testmultiplegenomes.RAST.CDS.820) or (Photobacterium_phosphoreum_S48_bc43__testmultiplegenomes.RAST.CDS.1731 or Photobacterium_phosphoreum_S48_bc43__testmultiplegenomes.RAST.CDS.1730) or (Photobacterium_phosphoreum_S48_bc43__testmultiplegenomes.RAST.CDS.818 or Photobacterium_phosphoreum_S48_bc43__testmultiplegenomes.RAST.CDS.817).
- H2O + 2-Phosphoglycolate → Phosphate + Glycolate in the cytosol. 2 Phosphoglycolate phosphohydrolase (EC 3.1.3.18), encoded by Photobacterium_phosphoreum_S48_bc43__testmultiplegenomes.RAST.CDS.1723 or Photobacterium_phosphoreum_S48_bc43__testmultiplegenomes.RAST.CDS.3321.
- NAD+ + glyc_R ⇌ H+ + NADH + 2-Hydroxy-3-oxopropanoate in the cytosol. Glycerate NAD plus oxidoreductase (EC 1.1.1.60), encoded by Photobacterium_phosphoreum_S48_bc43__testmultiplegenomes.RAST.CDS.3860 or Photobacterium_phosphoreum_S48_bc43__testmultiplegenomes.RAST.CDS.3859.
- NADP+ + glyc_R ⇌ H+ + NADPH + 2-Hydroxy-3-oxopropanoate in the cytosol. Glycerate NADP plus oxidoreductase (EC 1.1.1.60), encoded by Photobacterium_phosphoreum_S48_bc43__testmultiplegenomes.RAST.CDS.3860 or Photobacterium_phosphoreum_S48_bc43__testmultiplegenomes.RAST.CDS.3859.
- NADP+ + 3hbcoa_R ⇌ H+ + NADPH + Acetoacetyl-CoA in the cytosol. 3 Hydroxybutanoyl CoA NADP plus oxidoreductase (EC 1.1.1.36), encoded by Photobacterium_phosphoreum_S48_bc43__testmultiplegenomes.RAST.CDS.3782.

Genes: Photobacterium_phosphoreum_S48_bc43__testmultiplegenomes.RAST.CDS.4775, Photobacterium_phosphoreum_S48_bc43__testmultiplegenomes.RAST.CDS.4776, Photobacterium_phosphoreum_S48_bc43__testmultiplegenomes.RAST.CDS.4485, Photobacterium_phosphoreum_S48_bc43__testmultiplegenomes.RAST.CDS.4486, Photobacterium_phosphoreum_S48_bc43__testmultiplegenomes.RAST.CDS.520, Photobacterium_phosphoreum_S48_bc43__testmultiplegenomes.RAST.CDS.3635, Photobacterium_phosphoreum_S48_bc43__testmultiplegenomes.RAST.CDS.850, Photobacterium_phosphoreum_S48_bc43__testmultiplegenomes.RAST.CDS.816, Photobacterium_phosphoreum_S48_bc43__testmultiplegenomes.RAST.CDS.1826, Photobacterium_phosphoreum_S48_bc43__testmultiplegenomes.RAST.CDS.819, Photobacterium_phosphoreum_S48_bc43__testmultiplegenomes.RAST.CDS.820, Photobacterium_phosphoreum_S48_bc43__testmultiplegenomes.RAST.CDS.1731, Photobacterium_phosphoreum_S48_bc43__testmultiplegenomes.RAST.CDS.1730, Photobacterium_phosphoreum_S48_bc43__testmultiplegenomes.RAST.CDS.818, Photobacterium_phosphoreum_S48_bc43__testmultiplegenomes.RAST.CDS.817, Photobacterium_phosphoreum_S48_bc43__testmultiplegenomes.RAST.CDS.1226, Photobacterium_phosphoreum_S48_bc43__testmultiplegenomes.RAST.CDS.1723, Photobacterium_phosphoreum_S48_bc43__testmultiplegenomes.RAST.CDS.3321, Photobacterium_phosphoreum_S48_bc43__testmultiplegenomes.RAST.CDS.3860, Photobacterium_phosphoreum_S48_bc43__testmultiplegenomes.RAST.CDS.3859, Photobacterium_phosphoreum_S48_bc43__testmultiplegenomes.RAST.CDS.3782

Subsystem: Glyoxylate and dicarboxylate metabolism